# Nucleotide metabolism > pyrimidines > de novo biosynthesis > carbamoyl phosphate synthetase heterodimer

Organism: Secale cereale
Source: MapMan bin assignment (PLAZA 5.0)

Nucleotide metabolism > pyrimidines > de novo biosynthesis > carbamoyl phosphate synthetase heterodimer > large subunit (1):
GWHGASIY014991

Nucleotide metabolism > pyrimidines > de novo biosynthesis > carbamoyl phosphate synthetase heterodimer > small subunit (2):
GWHGASIY025601 GWHGASIY039268

Identifier: 6.2.1.1
Parent bin: Nucleotide metabolism > pyrimidines > de novo biosynthesis
Child terms with annotated genes: Nucleotide metabolism > pyrimidines > de novo biosynthesis > carbamoyl phosphate synthetase heterodimer > large subunit (1); Nucleotide metabolism > pyrimidines > de novo biosynthesis > carbamoyl phosphate synthetase heterodimer > small subunit (2)
